Organism: Vigna radiata
Source: PlantRegMap
Method: promoter motif matches that lie in conserved elements or pass the FunTFBS conservation filter

Targets with a functional binding site (FunTFBS) (25):
Vradi02g09630, Vradi11g05940, Vradi06g00290, Vradi07g19470, Vradi0048s00100, Vradi0223s00180, Vradi01g09670, Vradi0290s00010, Vradi0350s00040, Vradi05g14290, Vradi07g01950, Vradi08g11020, Vradi0328s00020, Vradi04g07050, Vradi0421s00010, Vradi11g04930, Vradi05g20860, Vradi01g09820, Vradi05g15620, Vradi03g01010, Vradi0100s00010, Vradi07g29490, Vradi07g19360, Vradi0007s01070, Vradi06g15410

Targets with a motif in a conserved element (62):
Vradi0023s00290, Vradi0048s00110, Vradi0095s00180, Vradi0111s00050, Vradi0111s00200, Vradi0161s00340, Vradi01g04120, Vradi01g05450, Vradi01g10930, Vradi01g13740, Vradi01g13750, Vradi02g00550, Vradi02g06450, Vradi02g10880, Vradi02g12130, Vradi02g12640, Vradi0383s00020, Vradi03g00420, Vradi03g01490, Vradi03g01640, Vradi03g05100, Vradi04g04930, Vradi04g07100, Vradi04g08020, Vradi05g07860,
Vradi05g08210, Vradi05g08660, Vradi05g09670, Vradi05g11720, Vradi05g17450, Vradi06g02960, Vradi06g04750, Vradi06g05300, Vradi06g06490, Vradi06g10760, Vradi06g10900, Vradi06g13110, Vradi06g15470, Vradi07g02810, Vradi07g10450, Vradi07g11440, Vradi07g16790, Vradi07g22030, Vradi07g22750, Vradi08g13090, Vradi08g13150, Vradi08g15590, Vradi08g16330, Vradi08g19030, Vradi08g21350,
Vradi09g01780, Vradi09g02210, Vradi09g02270, Vradi09g03930, Vradi09g04170, Vradi09g04460, Vradi10g05490, Vradi10g11590, Vradi11g02260, Vradi11g03640, Vradi11g05500, Vradi11g05860

Regulon: Vradi11g05500 targets
